EIF5A hypusination in Trichoderma guizhouense

Class: Protein modification. Proteins placed by automatic annotation (unreviewed entries).

Member: deoxyhypusine monooxygenase (EC 1.14.99.29). Genes: LIA1 (A0O28_0013900, A0A1T3CAZ4)
  [eIF5A protein]-deoxyhypusine + AH2 + O2 = [eIF5A protein]-hypusine + A + H2O [RHEA:14101]
